Glycogen biosynthesis in Paenibacillus oryzisoli

Class: Glycan biosynthesis. Proteins placed by automatic annotation (unreviewed entries).

Member: glucose-1-phosphate adenylyltransferase (EC 2.7.7.27). Genes: glgC (A8708_11460, A0A197ZYX0), glgC (A8708_30635, A0A198AJK7)
  alpha-D-glucose 1-phosphate + ATP + H(+) = ADP-alpha-D-glucose + diphosphate [RHEA:12120]
Member: starch synthase (EC 2.4.1.21). Genes: glgA (A8708_11450, A0A197ZXT2)
  [(1->4)-alpha-D-glucosyl](n) + ADP-alpha-D-glucose = [(1->4)-alpha-D-glucosyl](n+1) + ADP + H(+) [RHEA:18189]
Other members. Genes: glgB (A8708_11465, A0A197ZYR5), glgB (A8708_30640, A0A198AJ35)
